Organism: Photobacterium profundum SS9, genome GCF_000196255.1 (Gammaproteobacteria); 7 of 37 orthologous groups of one pathway present.

- FlgN, Flagellar biosynthesis/type III secretory pathway chaperone FlgN (COG3418): PBPR_RS00140 (WP_041393795.1, 144 aa), PBPR_RS04545 (WP_011217644.1, 142 aa)
- MltE, Lytic murein transglycosylase or regulatory protein (may contain LysM/invasin domain), includes type III secretion system proteins IagB/IpgF/YsaH (COG0741): PBPR_RS03260 (WP_011217410.1, 644 aa), PBPR_RS16050 (WP_049788977.1, 379 aa)
- SctG, Type III secretion system pilotin YscW/InvH/MxiM, SctG/YbaY family (COG3126): PBPR_RS04945 (WP_011217719.1, 139 aa), PBPR_RS12525 (WP_011219127.1, 285 aa)
- SctL, Flagellar biosynthesis/Type III secretion system stator protein FliH/YscL/OrgB/HrpE, SctL family (COG1317): PBPR_RS00125 (WP_157134269.1, 233 aa), PBPR_RS04690 (WP_011217673.1, 266 aa)
- SctN, Flagellar biosynthesis/Type III secretion system ATPase FliI/YscN/InvC/EscN, SctN family (COG1157): PBPR_RS00130 (WP_011216861.1, 446 aa), PBPR_RS04695 (WP_011217674.1, 440 aa)
- SctQ, Flagellar biosynthesis/Type III secretion system protein FliN/YscQ/SpaO/HrcQ, SctQ family (COG1886): PBPR_RS00090 (WP_011216853.1, 117 aa), PBPR_RS04720 (WP_011217678.1, 129 aa)
- YopM, Type III secretion system effector YopM, contains leucine-rich repeats (COG4886): PBPR_RS10985 (WP_041394350.1, 414 aa), PBPR_RS20325 (WP_231855069.1, 246 aa)
Not found in this genome: LcrH (COG6021), LcrQ (COG6030), SctA (COG6009), SctB (COG6010), SctD (COG6011), SctE (COG5613), SctF (COG6012), SctI (COG6013), SctJ (COG4669), SctK (COG6014), SctO (COG6015), SctP (COG6016), SctR (COG4790), SctS (COG4794), SctT (COG4791), SctU (COG4792), SctV (COG4789), SctW (COG6017), SycN (COG6023), TyeA (COG6024), YlqH (COG2257), YopE (COG6025), YopH (COG5599), YopP (COG6026), YopR (COG6028), YopT (COG6029), YscB (COG6020), YscE (COG6019), YscG (COG6018), YscX (COG6022)

Pathway or system: Type III secretion system.
